MapMan bin: Lipid metabolism > fatty acid biosynthesis > endoplasmic reticulum-localized fatty acid elongase (FAE) system > very long chain fatty acid elongation
Species: Punica granatum
Database: MapMan bin assignment (PLAZA 5.0)
Identifier: 5.1.6.2
Parent bin: Lipid metabolism > fatty acid biosynthesis > endoplasmic reticulum-localized fatty acid elongase (FAE) system
Child terms with annotated genes: Lipid metabolism > fatty acid biosynthesis > endoplasmic reticulum-localized fatty acid elongase (FAE) system > very long chain fatty acid elongation > catalytic protein (CER2) (2)

Lipid metabolism > fatty acid biosynthesis > endoplasmic reticulum-localized fatty acid elongase (FAE) system > very long chain fatty acid elongation > catalytic protein (CER2) (2):
PGR042G3778, PGR083G0461
